Beta-catenin phosphorylation cascade

Organism: Canis familiaris
Source: Reactome R-CFA-196299

Inferred computationally, by protein orthology, from the curated human pathway; names of forms and residue numbers follow that pathway's proteins.

Evidence (PubMed): 11955436, 12000790

Part of: Degradation of beta-catenin by the destruction complex

Steps in order:

1. Phosphorylation of beta-catenin at Ser45 by CK1 alpha
Equation: ATP + CTNNB1:p-AXIN:GSK3:CK1alpha:ub-APC:PP2A:AMER1 complex => p-S45 CTNNB1:p-Axin:GSK3:CK1alpha:ub-APC:PP2A:AMER1 complex + ADP
Location: cytosol
Enzyme or catalyst: CTNNB1:p-AXIN:GSK3:CK1alpha:ub-APC:PP2A:AMER1 complex, protein serine/threonine kinase activity (EC 2.7.11.-)
Where:
  CTNNB1:p-AXIN:GSK3:CK1alpha:ub-APC:PP2A:AMER1 complex = complex of p-AXIN:GSK3:CK1alpha:ub-APC:PP2A:AMER1 complex, CTNNB1
  p-AXIN:GSK3:CK1alpha:ub-APC:PP2A:AMER1 complex = complex of PP2A, GSK3B, CSNK1A1, phospho-AXIN1 {O-phospho-L-threonine at 481, O-phospho-L-serine at 486, O-phospho-L-serine at 493}, K63polyUb-APC, AMER1
  PP2A = complex of PP2A-catalytic subunit C, PP2A regulatory subunit B56, PP2A-subunit A
  PP2A-catalytic subunit C = any of PPP2CA, PPP2CB
  PP2A regulatory subunit B56 = any of PPP2R5A, PPP2R5B, PPP2R5D, PPP2R5C, PPP2R5E
  PP2A-subunit A = any of PPP2R1A, PPP2R1B
  K63polyUb-APC: with ubiquitinylated lysine
  p-S45 CTNNB1:p-Axin:GSK3:CK1alpha:ub-APC:PP2A:AMER1 complex = complex of phospho-CTNNB1 {O-phospho-L-serine at 45}, p-AXIN:GSK3:CK1alpha:ub-APC:PP2A:AMER1 complex
Evidence (PubMed): 12000790
Follows, from another pathway: Association of beta-catenin with the destruction complex (in Degradation of beta-catenin by the destruction complex)
Leads to: step 2

2. Phosphorylation of phospho-(Ser45 ) at Thr 41 by GSK-3
Equation: ATP + p-S45 CTNNB1:p-Axin:GSK3:CK1alpha:ub-APC:PP2A:AMER1 complex => p-T41,S45 CTNNB1:p-AXIN:GSK3:CK1alpha:ub-APC:PP2A:AMER1 complex + ADP
Location: cytosol
Enzyme or catalyst: p-S45 CTNNB1:p-Axin:GSK3:CK1alpha:ub-APC:PP2A:AMER1 complex, protein serine/threonine kinase activity (active unit: GSK3B) (EC 2.7.11.-)
Negative regulators: FRAT1,2:GSK3beta
Where:
  p-T41,S45 CTNNB1:p-AXIN:GSK3:CK1alpha:ub-APC:PP2A:AMER1 complex = complex of p-AXIN:GSK3:CK1alpha:ub-APC:PP2A:AMER1 complex, phospho-CTNNB1 {O-phospho-L-serine at 45, O-phospho-L-threonine at 41}
  FRAT1,2:GSK3beta = complex of FRAT1,2, GSK3B
  FRAT1,2 = any of A0A8I3SBN4, FRAT1
Evidence (PubMed): 11955436
Leads to: step 3

3. Phosphorylation of phospho- (Ser45, Thr41) beta-catenin at Ser37 by GSK-3
Equation: ATP + p-T41,S45 CTNNB1:p-AXIN:GSK3:CK1alpha:ub-APC:PP2A:AMER1 complex => p-S37,T41,S45 CTNNB1:p-AXIN:GSK3:CK1alpha:ub-APC:PP2A:AMER1 complex + ADP
Location: cytosol
Enzyme or catalyst: p-T41,S45 CTNNB1:p-AXIN:GSK3:CK1alpha:ub-APC:PP2A:AMER1 complex, protein serine/threonine kinase activity (active unit: GSK3B) (EC 2.7.11.-)
Negative regulators: FRAT1,2:GSK3beta
Where:
  p-S37,T41,S45 CTNNB1:p-AXIN:GSK3:CK1alpha:ub-APC:PP2A:AMER1 complex = complex of p-AXIN:GSK3:CK1alpha:ub-APC:PP2A:AMER1 complex, phospho-CTNNB1 {O-phospho-L-serine at 45, O-phospho-L-threonine at 41, O-phospho-L-serine at 37}
Evidence (PubMed): 11955436
Leads to: step 4

4. Phosphorylation of phospho-(Ser45,Thr41,Ser37) at Ser33 by GSK-3
Equation: ATP + p-S37,T41,S45 CTNNB1:p-AXIN:GSK3:CK1alpha:ub-APC:PP2A:AMER1 complex => p-S33,S37,T41,S45-beta-catenin:p-AXIN:GSK3:CK1alpha:ub-APC:PP2A:AMER1 complex + ADP
Location: cytosol
Enzyme or catalyst: p-S37,T41,S45 CTNNB1:p-AXIN:GSK3:CK1alpha:ub-APC:PP2A:AMER1 complex, protein serine/threonine kinase activity (active unit: GSK3B) (EC 2.7.11.-)
Negative regulators: FRAT1,2:GSK3beta
Where:
  p-S33,S37,T41,S45-beta-catenin:p-AXIN:GSK3:CK1alpha:ub-APC:PP2A:AMER1 complex = complex of p-AXIN:GSK3:CK1alpha:ub-APC:PP2A:AMER1 complex, phospho-CTNNB1 {O-phospho-L-serine at 45, O-phospho-L-threonine at 41, O-phospho-L-serine at 37, O-phospho-L-serine at 33}
Evidence (PubMed): 11955436
Leads on, in another pathway, to: Phosphorylation of APC component of the destruction complex (in Degradation of beta-catenin by the destruction complex)

Participating genes (17): A0A8I3SBN4, AMER1, APC, AXIN1, CSNK1A1, CTNNB1, FRAT1, GSK3B, PPP2CA, PPP2CB, PPP2R1A, PPP2R1B, PPP2R5A, PPP2R5B, PPP2R5C, PPP2R5D, PPP2R5E